Organism: Homo sapiens

Components:
- TUBAL3 (Tubulin alpha chain-like 3, UniProt A6NHL2)
- TXNDC9 (Thioredoxin domain-containing protein 9, UniProt O14530)
- TCP11L2 (T-complex protein 11-like protein 2, UniProt Q8N4U5)
- TUBA1C (Tubulin alpha-1C chain, UniProt Q9BQE3)

hu.MAP: huMAP3_03385.1
Evidence: machine learning method evidence used in automatic assertion (ECO:0008004)

Complex: Predicted complex TCP11L2-TUBA1C-TUBAL3-TXNDC9
Complex Portal accession: CPX-16888